EMBL GEMs Marinobacter persicus IBRC M 10445: Tyrosine, Tryptophan, and Phenylalanine Metabolism
Organism: Marinobacter persicus IBRC M 10445
19 reactions and 24 genes.
The model file names no subsystems; reactions are grouped by the subsystem or pathway that their identifiers have in BiGG, VMH, KEGG or MetaCyc, so a group may be only a fragment of its pathway.

reaction | equation | compartment | EC | gene rule | PMID
3-deoxy-D-arabino-heptulosonate 7-phosphate synthetase | D-Erythrose 4-phosphate + H2O + Phosphoenolpyruvate -> 2-Dehydro-3-deoxy-D-arabino-heptonate 7-phosphate + Phosphate | cytosol | 2.5.1.54 | WP_091701351.1 or WP_091702373.1 or WP_091703705.1 | -
3-dehydroquinate synthase | 2-Dehydro-3-deoxy-D-arabino-heptonate 7-phosphate -> 3-Dehydroquinate + Phosphate | cytosol | 4.2.3.4 | WP_091705992.1 | -
3-dehydroquinate dehydratase, irreversible | 3-Dehydroquinate -> 3-Dehydroshikimate + H2O | cytosol | 4.2.1.10 | WP_091701433.1 | -
Shikimate dehydrogenase | 3-Dehydroshikimate + H+ + NADPH <-> NADP+ + Shikimate | cytosol | 1.1.1.282 | WP_091704688.1 | -
Shikimate kinase | ATP + Shikimate -> ADP + H+ + Shikimate 5-phosphate | cytosol | 2.7.1.71 | WP_091705993.1 | -
3-phosphoshikimate 1-carboxyvinyltransferase | Phosphoenolpyruvate + Shikimate 5-phosphate <-> 5-O-(1-Carboxyvinyl)-3-phosphoshikimate + Phosphate | cytosol | 2.5.1.19 | WP_091705714.1 | -
Chorismate synthase | 5-O-(1-Carboxyvinyl)-3-phosphoshikimate -> Chorismate + Phosphate | cytosol | 4.2.3.5 | WP_091703644.1 | -
Anthranilate synthase | Chorismate + L-Glutamine -> Anthranilate + L-Glutamate + H+ + Pyruvate | cytosol | 4.1.3.27 | WP_091702173.1 or WP_091706249.1 or WP_091706251.1 or (WP_091706249.1 and WP_091706251.1) | -
Anthranilate phosphoribosyltransferase | Anthranilate + 5-Phospho-alpha-D-ribose 1-diphosphate -> Diphosphate + N-(5-Phospho-D-ribosyl)anthranilate | cytosol | 2.4.2.18 | WP_091701268.1 or WP_091706249.1 or WP_091706251.1 | -
Phosphoribosylanthranilate isomerase (irreversible) | N-(5-Phospho-D-ribosyl)anthranilate -> 1-(2-Carboxyphenylamino)-1-deoxy-D-ribulose 5-phosphate | cytosol | 5.3.1.24 | WP_091703668.1 | -
Indole-3-glycerol-phosphate synthase | 1-(2-Carboxyphenylamino)-1-deoxy-D-ribulose 5-phosphate + H+ -> C'-(3-Indolyl)-glycerol 3-phosphate + CO2 + H2O | cytosol | 4.1.1.48 | WP_091701821.1 | -
Tryptophan synthase (indoleglycerol phosphate) | C'-(3-Indolyl)-glycerol 3-phosphate + L-Serine -> Glyceraldehyde 3-phosphate + H2O + L-Tryptophan | cytosol | 4.2.1.20 | (WP_091703671.1 and WP_091703673.1) or (WP_091703673.1 and WP_091705143.1) | -
Tryptophan synthase (indoleglycerol phosphate) | C'-(3-Indolyl)-glycerol 3-phosphate -> Glyceraldehyde 3-phosphate + Indole | cytosol | 4.2.1.20 | WP_091703673.1 | -
Tryptophan synthase (indole) | Indole + L-Serine -> H2O + L-Tryptophan | cytosol | 4.2.1.20 | WP_091703671.1 or WP_091705143.1 | -
Phenylalanine transaminase | 2-Oxoglutarate + L-Phenylalanine <-> L-Glutamate + Phenylpyruvate | cytosol | 2.6.1.9 | WP_091703883.1 or WP_091704438.1 or WP_091705712.1 or WP_091705728.1 or WP_091706069.1 | -
Tyrosine transaminase | 2-Oxoglutarate + L-Tyrosine <-> 3-(4-Hydroxyphenyl)pyruvate + L-Glutamate | cytosol | 2.6.1.1, 2.6.1.5, 2.6.1.57 | WP_091703883.1 or WP_091705712.1 or WP_091705728.1 | -
Chorismate mutase | Chorismate -> Prephenate | cytosol | 5.4.99.5 | WP_091702373.1 or WP_091705710.1 | -
Prephenate dehydrogenase | NAD+ + Prephenate -> 3-(4-Hydroxyphenyl)pyruvate + CO2 + NADH | cytosol | 1.3.1.12 | WP_091705714.1 | -
Prephenate dehydratase | H+ + Prephenate -> CO2 + H2O + Phenylpyruvate | cytosol | 4.2.1.91 | WP_091705710.1 | -

Genes: WP_091701268.1, WP_091706249.1, WP_091706251.1, WP_091702173.1, WP_091702373.1, WP_091705710.1, WP_091703644.1, WP_091701351.1, WP_091703705.1, WP_091705992.1, WP_091701433.1, WP_091701821.1, WP_091703883.1, WP_091704438.1, WP_091705712.1, WP_091705728.1, WP_091706069.1, WP_091705714.1, WP_091703668.1, WP_091704688.1, WP_091705993.1, WP_091703671.1, WP_091703673.1, WP_091705143.1